Path2Models BMID000000141934: Biosynthesis of unsaturated fatty acids
Organism: Candida tropicalis (strain ATCC MYA-3404 / T1)
13 reactions and 16 genes.
The model assigns no subsystems; reactions are grouped by the KEGG pathway of their KEGG reaction, so a group may be only a fragment of its pathway. Arrows are two-way because the pipeline did not curate directions.

reaction | equation | compartment | EC | gene rule | PMID
Palmitoyl-CoA hydrolase | H2O + palmitoyl-CoA <-> H(+) + palmitate + CoA | intracellular | 3.1.2.2, 3.1.2.22 | CTRG_00395 or FAA2 or FAA21 or FAA2-3 or CTRG_05500 or FAA4 | -
R07950 | FAD + (6Z,9Z,12Z,15Z,18Z)-Tetracosapentaenoyl-CoA <-> FADH2 + (2E,6Z,9Z,12Z,15Z,18Z)-Tetracosahexa-2,6,9,12,15,18-enoyl-CoA | intracellular | 1.3.3.6 | PXP2 or POX1-3 or POX1 | -
R07758 | H(+) + malonyl-CoA(5-) + palmitoyl-CoA <-> CoA + CO(2) + 3-oxooctadecanoyl-CoA(4-) | intracellular | 2.3.1.199 | FEN1 | -
R07759 | H(+) + 3-oxooctadecanoyl-CoA(4-) + NADPH <-> 3-hydroxyoctadecanoyl-CoA(4-) + NADP(+) | intracellular | 1.1.1.-, 1.1.1.211, 1.1.1.330 | CTRG_00620 | -
R07760 | H2O + trans-2-octadecenoyl-CoA(4-) <-> 3-hydroxyoctadecanoyl-CoA(4-) | intracellular | 4.2.1.-, 4.2.1.134, 4.2.1.17, 4.2.1.74 | CTRG_05223 or CTRG_05224 | -
R07763 | H(+) + 3-Oxostearoyl-[acp] + NADPH <-> 3-Hydroxyoctadecanoyl-[acp] + NADP(+) | intracellular | 1.1.1.100 | CTRG_00620 | -
R07764 | H2O + (2E)-Octadecenoyl-[acp] <-> 3-Hydroxyoctadecanoyl-[acp] | intracellular | 4.2.1.134 | CTRG_05223 or CTRG_05224 | -
R07761 | H(+) + NADPH + trans-2-octadecenoyl-CoA(4-) <-> stearoyl-CoA(4-) + NADP(+) | intracellular | 1.3.1.-, 1.3.1.38 | CTRG_04406 | -
steroyl-CoA,hydrogen-donor:oxygen oxidoreductase | 2 H(+) + 2 ferrocytochrome b5 + stearoyl-CoA(4-) + dioxygen <-> 2 ferricytochrome b5 + 2 H2O + oleoyl-CoA(4-) | intracellular | 1.14.19.1 | OLE1 | -
R07762 | CO(2) + 3-Oxostearoyl-[acp] + holo-[acyl-carrier protein] <-> carboxyacetyl-[acyl-carrier protein] + palmitoyl-[acyl-carrier protein] | intracellular | 2.3.1.179, 2.3.1.199, 2.3.1.41 | CEM1 or FEN1 | -
R07765 | H(+) + NADH(2-) + (2E)-Octadecenoyl-[acp] <-> Octadecanoyl-[acyl-carrier protein] + NAD(+) | intracellular | 1.3.1.93 | CTRG_04406 | -
Acyl-[acyl-carrier-protein],hydrogen-donor:oxygen oxidoreductase | Oleoyl-[acyl-carrier protein] + 2 H2O + an oxidized electron acceptor <-> Octadecanoyl-[acyl-carrier protein] + AH2 + dioxygen | intracellular | 1.14.19.2 | OLE1 | -
R07934 | FAD + (6Z,9Z,12Z,15Z,18Z,21Z)-Tetracosahexaenoyl-CoA <-> FADH2 + (2E,6Z,9Z,12Z,15Z,18Z,21Z)-Tetracosahepta-2,6,9,12,15,18,21-enoyl- CoA | intracellular | 1.3.3.6 | PXP2 or POX1-3 or POX1 | -